PpGpp biosynthesis in Mobilisporobacter senegalensis

Class: Purine metabolism. Proteins placed by automatic annotation (unreviewed entries).

Sub-pathway: ppGpp from GTP
Step 1 of 2: GTP diphosphokinase (EC 2.7.6.5). Genes: EDD66_11126 (A0A3N1XF16)
  GTP + ATP = guanosine 3'-diphosphate 5'-triphosphate + AMP [RHEA:22088]

Not placed at a step:
Other members. Genes: EDD66_11389 (A0A3N1XA91), EDD66_103280 (A0A3N1XRQ4)
